Tetrahydrofolate biosynthesis in Jiulongibacter sediminis

Class: Cofactor biosynthesis. Proteins placed by automatic annotation (unreviewed entries).

Sub-pathway: 2-amino-4-hydroxy-6-hydroxymethyl-7,8-dihydropteridine diphosphate from 7,8-dihydroneopterin triphosphate
Step 3 of 4: dihydroneopterin aldolase (EC 4.1.2.25). Genes: AFM12_14060 (A0A0P7BRA4)
  7,8-dihydroneopterin = 6-hydroxymethyl-7,8-dihydropterin + glycolaldehyde [RHEA:10540]

Sub-pathway: 5,6,7,8-tetrahydrofolate from 7,8-dihydrofolate
Step 1 of 1: dihydrofolate reductase (EC 1.5.1.3). Genes: AFM12_15170 (A0A0N8H9H1)
  (6S)-5,6,7,8-tetrahydrofolate + NADP(+) = 7,8-dihydrofolate + NADPH + H(+) [RHEA:15009]

Not placed at a step:
Other members. Genes: AFM12_16630 (A0A0P7C0R4), AFM12_04825 (A0A0P7C549)
